A KEGG organism pathway
Organism: Camelus bactrianus (Bactrian camel) (Eukaryotes > Animals > Mammals > Artiodactyla)
The steps and any description are KEGG's general ones. This genome's genes are matched to them by orthology.

[Interactions and regulation (reference wiring, genes placed by orthology)]
L-Glutamate activates GRM2/GRM3.
GRM2/GRM3 activates GNAI1/GNAI3/GNAI2.
GNAI1/GNAI3/GNAI2 inhibits ADCY5.
ADCY5 activates 3',5'-Cyclic AMP.
3',5'-Cyclic AMP activates PRKACA/PRKACB.
Dopamine activates DRD1 and DRD2.
DRD2 activates GNAI1/GNAI3/GNAI2.
DRD1 activates GNAS/105071802 [GNAS].
GNAS/105071802 [GNAS] activates ADCY5.
Cocaine (USP) inhibits SLC6A3.
PRKACA/PRKACB activates CREB1 group (CREB1, ATF2, ATF4, CREB3L2, CREB3, CREB3L4, CREB3L1, CREB3L3, CREB5, ATF6B).
CREB1 group induces expression of PDYN and BDNF.
GPSM1 inhibits GNAI1/GNAI3/GNAI2.
RGS9 inhibits GNAI1/GNAI3/GNAI2.
GRIN1 group (GRIN1, GRIN2A, GRIN2B, GRIN2C, GRIN3A, GRIN3B) binds DLG4.
CDK5R1 binds CDK5.
CDK5 activates DLG4 and PPP1R1B by phosphorylation.
PPP1R1B inhibits PRKACA/PRKACB.
The complex of JUN + FOSB induces expression of GRIA2, NFKB1/RELA and CDK5.

[Genes]
105079347: amine oxidase [flavin-containing] A [K00274; EC 1.4.3.4]
MAOB (105079348): amine oxidase [flavin-containing] B [K00274; EC 1.4.3.4]
TH (105070385): tyrosine 3-monooxygenase [K00501; EC 1.14.16.2]
DDC (105065158): aromatic-L-amino-acid decarboxylase [K01593; EC 4.1.1.28, 4.1.1.105]
CDK5 (105067013): cyclin-dependent-like kinase 5 [K02090; EC 2.7.11.22]
NFKB1 (105067913): nuclear factor NF-kappa-B p105 subunit isoform X1 [K02580]
DRD1 (105062066): D(1A) dopamine receptor [K04144]
DRD2 (105081085): D(2) dopamine receptor [K04145]
PRKACA (105068302): cAMP-dependent protein kinase catalytic subunit alpha isoform X1 [K04345; EC 2.7.11.11]
PRKACB (105075498): cAMP-dependent protein kinase catalytic subunit beta isoform X1 [K04345; EC 2.7.11.11]
BDNF (105076551): brain-derived neurotrophic factor isoform X1 [K04355]
ATF4 (105073101): cyclic AMP-dependent transcription factor ATF-4 [K04374]
JUN (105071674): transcription factor AP-1 [K04448]
ATF2 (105073454): cyclic AMP-dependent transcription factor ATF-2 [K04450]
GRM2 (105080206): metabotropic glutamate receptor 2 [K04605]
GRM3 (105062370): metabotropic glutamate receptor 3 [K04606]
GNAI1 (105062385): guanine nucleotide-binding protein G(i) subunit alpha-1 [K04630]
GNAI3 (105063651): guanine nucleotide-binding protein G(k) subunit alpha [K04630]
GNAI2 (105080234): guanine nucleotide-binding protein G(i) subunit alpha-2 [K04630]
105071802: guanine nucleotide-binding protein G(s) subunit alpha [K04632]
GNAS (105071803): neuroendocrine secretory protein 55 [K04632]
RELA (105070689): transcription factor p65 [K04735]
SLC6A3 (105081248): sodium-dependent dopamine transporter [K05036]
GRIA2 (105069377): glutamate receptor 2 isoform X1 [K05198]
GRIN1 (105073396): glutamate receptor ionotropic, NMDA 1 [K05208]
GRIN2A (105073899): glutamate receptor ionotropic, NMDA 2A isoform X1 [K05209]
GRIN2B (105062245): glutamate receptor ionotropic, NMDA 2B [K05210]
GRIN2C (105065809): glutamate receptor ionotropic, NMDA 2C [K05211]
GRIN3A (105067410): glutamate receptor ionotropic, NMDA 3A [K05213]
GRIN3B (105078350): glutamate receptor ionotropic, NMDA 3B [K05214]
CREB1 (105072963): cyclic AMP-responsive element-binding protein 1 isoform X1 [K05870]
ADCY5 (105081635): adenylate cyclase type 5 [K08045; EC 4.6.1.1]
SLC18A1 (105069001): chromaffin granule amine transporter isoform X1 [K08155]
SLC18A2 (105080762): synaptic vesicular amine transporter [K08155]
FOSB (105062518): protein fosB isoform X1 [K09029]
CREB5 (105082021): cyclic AMP-responsive element-binding protein 5 isoform X1 [K09047]
CREB3L2 (105063046): cyclic AMP-responsive element-binding protein 3-like protein 2 [K09048]
CREB3 (105067333): LOW QUALITY PROTEIN: cyclic AMP-responsive element-binding protein 3 [K09048]
CREB3L4 (105068196): cyclic AMP-responsive element-binding protein 3-like protein 4 isoform X1 [K09048]
CREB3L1 (105076770): cyclic AMP-responsive element-binding protein 3-like protein 1 [K09048]
CREB3L3 (105078379): cyclic AMP-responsive element-binding protein 3-like protein 3 [K09048]
ATF6B (105074031): cyclic AMP-dependent transcription factor ATF-6 beta [K09049]
CDK5R1 (105071609): cyclin-dependent kinase 5 activator 1 [K11716]
DLG4 (105077478): disks large homolog 4 isoform X1 [K11828]
RGS9 (105063935): regulator of G-protein signaling 9 isoform X1 [K13765]
PPP1R1B (105073264): protein phosphatase 1 regulatory subunit 1B [K15494]
GPSM1 (105069733): G-protein signaling modulator 1 [K15839]
PDYN (105083054): proenkephalin-B [K15840]

The pathway described above: Cocaine addiction - Camelus bactrianus (Bactrian camel)
KEGG pathway cbai05030
Class: Human Diseases > Substance dependence
